# Thiamine metabolism - Alcanivorax sp. ALC70
KEGG pathway alca00730
Organism: Alcanivorax sp. ALC70 (Prokaryotes > Bacteria > other Gammaproteobacteria > Alcanivorax)
Projected from a reference pathway through KEGG orthologs, so not all of it need apply to this organism.
Class: Metabolism > Metabolism of cofactors and vitamins

## Thiamine biosynthesis, prokaryotes, AIR (+ DXP/glycine) => TMP/TPP (module M00895, partly present)
Step 1: Sulfur-carrier protein => Adenylyl-[sulfur-carrier protein]. Reaction R07459. No gene is listed for this step.
Step 2: Adenylyl-[sulfur-carrier protein] => Thiocarboxy-[sulfur-carrier protein]. Reaction R07461. No gene is listed for this step.
Step 3: New starting compound: Glycine => Iminoglycine. Glycine + Oxygen <=> Iminoglycine + Hydrogen peroxide (R07463, EC 1.4.3.19). Catalysed by glycine oxidase: thiO (ASALC70_01396).
Step 4: 1-Deoxy-D-xylulose 5-phosphate + Iminoglycine + Thiocarboxy-[sulfur-carrier protein] => 2-[(2R,5Z)-2-Carboxy-4-methylthiazol-5(2H)-ylidene]ethyl phosphate. 1-Deoxy-D-xylulose 5-phosphate + Iminoglycine + Thiocarboxy-[sulfur-carrier protein] <=> 2-[(2R,5Z)-2-Carboxy-4-methylthiazol-5(2H)-ylidene]ethyl phosphate + Sulfur-carrier protein + 2 H2O (R10247, EC 2.8.1.10). Catalysed by thiazole synthase: thiG (ASALC70_02140).
Step 5: 2-[(2R,5Z)-2-Carboxy-4-methylthiazol-5(2H)-ylidene]ethyl phosphate => 2-(2-Carboxy-4-methylthiazol-5-yl)ethyl phosphate. Reaction R09977. No gene is listed for this step.
Step 6: New starting compound: Aminoimidazole ribotide => 4-Amino-2-methyl-5-(phosphooxymethyl)pyrimidine. Aminoimidazole ribotide + S-Adenosyl-L-methionine <=> 4-Amino-2-methyl-5-(phosphooxymethyl)pyrimidine + 5'-Deoxyadenosine + L-Methionine + Formate + CO (R03472, EC 4.1.99.17). Catalysed by phosphomethylpyrimidine synthase: thiC_2 (ASALC70_02889).
Step 7: 4-Amino-2-methyl-5-(phosphooxymethyl)pyrimidine => 4-Amino-5-hydroxymethyl-2-methylpyrimidine diphosphate. ATP + 4-Amino-2-methyl-5-(phosphooxymethyl)pyrimidine <=> ADP + 4-Amino-5-hydroxymethyl-2-methylpyrimidine diphosphate (R04509, EC 2.7.4.7). Catalysed by hydroxymethylpyrimidine/phosphomethylpyrimidine kinase: thiD_1 (ASALC70_01539).
Step 8: 4-Amino-5-hydroxymethyl-2-methylpyrimidine diphosphate + 2-(2-Carboxy-4-methylthiazol-5-yl)ethyl phosphate => Thiamin monophosphate. 4-Amino-5-hydroxymethyl-2-methylpyrimidine diphosphate + 2-(2-Carboxy-4-methylthiazol-5-yl)ethyl phosphate <=> Thiamin monophosphate + Diphosphate + CO2 (R10712, EC 2.5.1.3). Catalysed by thiamine-phosphate pyrophosphorylase: thiE_1 (ASALC70_01132), thiE_2 (ASALC70_01541).
Step 9: Thiamin monophosphate => Thiamin diphosphate. ATP + Thiamin monophosphate <=> ADP + Thiamin diphosphate (R00617, EC 2.7.4.16). Catalysed by thiamine-monophosphate kinase: thiL_2 (ASALC70_03100).

## Thiamine salvage pathway, HMP/HET => TMP (module M00899, partly present)
Step 1: 5-(2-Hydroxyethyl)-4-methylthiazole => 4-Methyl-5-(2-phosphooxyethyl)thiazole. Reaction R04448. No gene is listed for this step.
Step 2: New starting compound: 4-Amino-5-hydroxymethyl-2-methylpyrimidine => 4-Amino-2-methyl-5-(phosphooxymethyl)pyrimidine. ATP + 4-Amino-5-hydroxymethyl-2-methylpyrimidine <=> ADP + 4-Amino-2-methyl-5-(phosphooxymethyl)pyrimidine (R03471, EC 2.7.1.49). Catalysed by hydroxymethylpyrimidine/phosphomethylpyrimidine kinase: thiD_1.
Step 3: 4-Amino-2-methyl-5-(phosphooxymethyl)pyrimidine => 4-Amino-5-hydroxymethyl-2-methylpyrimidine diphosphate. Reaction R04509 (thiD_1), as in step 7 of module M00895.
Step 4: 4-Amino-5-hydroxymethyl-2-methylpyrimidine diphosphate + 4-Methyl-5-(2-phosphooxyethyl)thiazole => Thiamin monophosphate. 4-Amino-5-hydroxymethyl-2-methylpyrimidine diphosphate + 4-Methyl-5-(2-phosphooxyethyl)thiazole <=> Diphosphate + Thiamin monophosphate (R03223, EC 2.5.1.3). Catalysed by thiamine-phosphate pyrophosphorylase: thiE_1, thiE_2.

## Further reactions
- Thiamin monophosphate => Thiamine. Thiamin monophosphate + H2O <=> Thiamine + Orthophosphate (R02135, EC 3.1.3.100). Catalysed by ribosome biogenesis GTPase / thiamine phosphate phosphatase: rsgA (ASALC70_02917).
- Thiamin diphosphate => Thiamin monophosphate. Thiamin diphosphate + H2O <=> Thiamin monophosphate + Orthophosphate (R00615, EC 3.6.1.-). Catalysed by ribosome biogenesis GTPase / thiamine phosphate phosphatase: rsgA.
- Thiamin diphosphate => Thiamin triphosphate. Thiamin diphosphate + ADP <=> Thiamin triphosphate + AMP (R11319, EC 2.7.4.3). Catalysed by adenylate kinase: adk (ASALC70_03852).
- D-Glyceraldehyde 3-phosphate + Pyruvate => 1-Deoxy-D-xylulose 5-phosphate. Pyruvate + D-Glyceraldehyde 3-phosphate <=> 1-Deoxy-D-xylulose 5-phosphate + CO2 (R05636, EC 2.2.1.7). Catalysed by 1-deoxy-D-xylulose-5-phosphate synthase: dxs (ASALC70_03102).
- [Enzyme]-cysteine + L-Cysteine => [Enzyme]-S-sulfanylcysteine. [Enzyme]-cysteine + L-Cysteine <=> [Enzyme]-S-sulfanylcysteine + L-Alanine (R07460, EC 2.8.1.7). Catalysed by cysteine desulfurase: iscS (ASALC70_03461).
